Protein modification > phosphorylation > TKL protein kinase superfamily > protein kinase (LRK10-1-like)
Durio zibethinus, MapMan bin assignment (PLAZA 5.0)

Identifier: 18.4.1.20
Parent bin: Protein modification > phosphorylation > TKL protein kinase superfamily

Genes assigned to this bin (8):
Duzib084G1009 Duzib133G1450 Duzib138G0276 Duzib205G0612 Duzib248G0684 Duzib248G0978 Duzib251G0401 Duzib251G0469
